EMBL GEMs Ideonella sakaiensis 201 F6: Glycolysis / Gluconeogenesis
Organism: Ideonella sakaiensis 201 F6
23 reactions and 29 genes.
The model file names no subsystems; reactions are grouped by the subsystem or pathway that their identifiers have in BiGG, VMH, KEGG or MetaCyc, so a group may be only a fragment of its pathway.

1. Alcohol dehydrogenase (ethanol, NADP), EC 1.1.1.1, 1.1.1.184, 1.1.1.2
   Ethanol + NADP+ <-> Acetaldehyde + H+ + NADPH  (cytosol)
   Genes: WP_054018208.1 or WP_054022590.1

2. Enolase, EC 4.2.1.11
   D-Glycerate 2-phosphate <-> H2O + Phosphoenolpyruvate  (cytosol)
   Genes: WP_054019780.1

3. Pyruvate kinase, EC 2.7.1.40
   ADP + H+ + Phosphoenolpyruvate -> ATP + Pyruvate  (cytosol)
   Genes: WP_054017760.1 or WP_054021679.1

4. Pyruvate dehydrogenase, EC 2.3.1.12
   CoA + NAD+ + Pyruvate -> Acetyl-CoA + CO2 + NADH  (cytosol)
   Genes: (WP_054019736.1 and WP_054019737.1 and WP_054019753.1) or (WP_054019736.1 and WP_054019753.1 and WP_054022292.1)

5. Phosphoenolpyruvate synthase, EC 2.7.9.2
   ATP + H2O + Pyruvate -> AMP + 2 H+ + Phosphoenolpyruvate + Phosphate  (cytosol)
   Genes: WP_054022258.1

6. Fructose-bisphosphate aldolase, EC 4.1.2.13
   D-Fructose 1,6-bisphosphate <-> Dihydroxyacetone phosphate + Glyceraldehyde 3-phosphate  (cytosol)
   Genes: WP_054021677.1

7. Triose-phosphate isomerase, EC 5.3.1.1
   Dihydroxyacetone phosphate <-> Glyceraldehyde 3-phosphate  (cytosol)
   Genes: WP_054019620.1

8. Fructose 6-phosphate aldolase, EC 4.1.2
   D-Fructose 6-phosphate <-> Dihydroxyacetone + Glyceraldehyde 3-phosphate  (cytosol)

9. Glyceraldehyde-3-phosphate dehydrogenase, EC 1.2.1.59
   Glyceraldehyde 3-phosphate + NAD+ + Phosphate <-> 3-Phospho-D-glyceroyl phosphate + H+ + NADH  (cytosol)
   Genes: WP_054018293.1 or WP_054018588.1

10. Phosphoglycerate kinase, EC 2.7.2.3
   3-Phospho-D-glycerate + ATP <-> 3-Phospho-D-glyceroyl phosphate + ADP  (cytosol)
   Genes: WP_054021680.1

11. Fructose-bisphosphatase, EC 3.1.3.11
   D-Fructose 1,6-bisphosphate + H2O -> D-Fructose 6-phosphate + Phosphate  (cytosol)
   Genes: WP_054021069.1

12. Glucose 6 phosphate isomerase, EC 5.3.1.9
   Beta D glucose 6 phosphate <-> D-Fructose 6-phosphate  (cytosol)
   Genes: WP_054021839.1

13. Glucose-6-phosphate isomerase, EC 5.3.1.9
   D-Glucose 6-phosphate <-> D-Fructose 6-phosphate  (cytosol)
   Genes: WP_054021839.1

14. Glycine-cleavage complex, EC 1.8.1.4
   NAD+ + Dihydrolipolprotein -> H+ + NADH + Lipoylprotein  (cytosol)
   Genes: WP_082368338.1

15. Hexokinase (D-glucose:ATP), EC 2.7.1.2
   ATP + D-Glucose -> ADP + D-Glucose 6-phosphate + H+  (cytosol)
   Genes: WP_054020995.1

16. PEPCK re, EC 4.1.1.32
   GTP + Oxaloacetate -> CO2 + GDP + Phosphoenolpyruvate  (cytosol)
   Genes: WP_054020479.1

17. Phosphoglycerate mutase, EC 5.4.2.12
   D-Glycerate 2-phosphate <-> 3-Phospho-D-glycerate  (cytosol)
   Genes: WP_054020340.1 or WP_054022213.1 or WP_082367671.1

18. 1,4-alpha-glucan branching enzyme (glycogen -> bglycogen), EC 2.4.1.18
   Glycogen -> Branching glycogen  (cytosol)
   Genes: WP_054021842.1

19. Glycogen phosphorylase, EC 2.4.1.1
   Branching glycogen + Phosphate -> D-Glucose 1-phosphate  (cytosol)
   Genes: WP_082368138.1

20. Glucose-1-phosphate adenylyltransferase, EC 2.7.7.27
   ATP + D-Glucose 1-phosphate + H+ -> ADPglucose + Diphosphate  (cytosol)
   Genes: WP_054019599.1 or WP_054020868.1

21. Glycogen synthase (ADPGlc), EC 2.4.1.21
   ADPglucose -> ADP + Glycogen + H+  (cytosol)
   Genes: WP_054019600.1

22. Glycogen phosphorylase
   Glycogen + Phosphate -> D-Glucose 1-phosphate  (cytosol)
   Genes: WP_082368138.1

23. Glycogen debranching enzyme (bglycogen -> glycogen), EC 2.4.1.18
   Branching glycogen -> Glycogen  (cytosol)
   Genes: WP_054019597.1

Genes: WP_054018208.1, WP_054022590.1, WP_054019780.1, WP_054021677.1, WP_054021069.1, WP_054021839.1, WP_054018293.1, WP_054018588.1, WP_082368338.1, WP_054021842.1, WP_082368138.1, WP_054019600.1, WP_054019597.1, WP_054019599.1, WP_054020868.1, WP_054020995.1, WP_054019736.1, WP_054019737.1, WP_054019753.1, WP_054022292.1, WP_054020479.1, WP_054021680.1, WP_054020340.1, WP_054022213.1, WP_082367671.1, WP_054022258.1, WP_054017760.1, WP_054021679.1, WP_054019620.1